L-serine biosynthesis in Natronorubrum tibetense GA33

Class: Amino-acid biosynthesis. Proteins placed by automatic annotation (unreviewed entries).

Sub-pathway: L-serine from 3-phospho-D-glycerate
Step 1 of 3: phosphoglycerate dehydrogenase (EC 1.1.1.95). Genes: C496_22149 (L9VFY1)
  (2R)-3-phosphoglycerate + NAD(+) = 3-phosphooxypyruvate + NADH + H(+) [RHEA:12641]
